# Protein modification > lipidation > glycophosphatidylinositol (GPI) anchor addition > GPI pre-assembly > mannosyltransferase-III (PIG-B)

Organism: Beta vulgaris
Source: MapMan bin assignment (PLAZA 5.0)

Genes assigned to this bin (1):
- EL10Ac1g01561

Identifier: 18.3.4.1.5
Parent bin: Protein modification > lipidation > glycophosphatidylinositol (GPI) anchor addition > GPI pre-assembly
